EMBL GEMs Oceanibacterium hippocampi CECT 7691: Aromatic Compounds Degradation, B Ketoadipate pathway
Organism: Oceanibacterium hippocampi CECT 7691
13 reactions and 5 genes.
The model file names no subsystems; reactions are grouped by the subsystem or pathway that their identifiers have in BiGG, VMH, KEGG or MetaCyc, so a group may be only a fragment of its pathway.

1. 4-Coumarate:Coa Ligase (AMP-Forming) (4CMCOAS), EC 6.2.1.12
   ATP + CoA + Trans 4 Hydroxycinnamate → AMP + Diphosphate + P coumaroyl CoA C30H38N7O18P3S1  (cytosol)
   Genes: WP_085884600.1

2. Enoyl CoA hydratasealdolase (COCOAHA)
   H2O + P coumaroyl CoA C30H38N7O18P3S1 → Acetyl-CoA + 4-Hydroxybenzaldehyde  (cytosol)
   Genes: WP_085885222.1

3. Feruloyl coenzyme A synthetase  AMP forming (CAFFCOA), EC 6.2.1.12
   ATP + CoA + 3,4-Dihydroxy-trans-cinnamate → AMP + Diphosphate + Caffeoyl-CoA  (cytosol)
   Genes: WP_085884600.1

4. Enoyl CoA hydratasealdolase (CACOAHA)
   H2O + Caffeoyl-CoA → Acetyl-CoA + 3,4-dihydroxybenzaldehyde  (cytosol)
   Genes: WP_085885222.1

5. VNDH 3 (VNDH_3)
   H2O + NAD+ + 3,4-dihydroxybenzaldehyde → 2 H+ + NADH + 3,4-Dihydroxybenzoate  (cytosol)

6. Protocatechuate 3 4 dioxygenase (PCADYOX), EC 1.13.11.3
   O2 + 3,4-Dihydroxybenzoate → 2 H+ + Cis,cis-Butadiene-1,2,4-tricarboxylate  (cytosol)

7. MUCCY kt (MUCCY_kt), EC 5.5.1.2
   H+ + Cis,cis-Butadiene-1,2,4-tricarboxylate → 4-Carboxymuconolactone  (cytosol)

8. Feruloyl coenzyme A synthetase  AMP forming (FERULCOAS), EC 6.2.1.34
   ATP + CoA + Ferulate → AMP + Diphosphate + Feruloyl-CoA  (cytosol)
   Genes: WP_085884600.1

9. Enoyl coa hydratasealdolase (FCOAHA), EC 4.1.2.41
   H2O + Feruloyl-CoA → Acetyl-CoA + Vanillin  (cytosol)
   Genes: WP_085885222.1

10. VanillinNAD oxidoreductase (VNDH), EC 1.2.1.67
   H2O + NAD+ + Vanillin → 2 H+ + NADH + Vanillate  (cytosol)

11. Vanillateoxygen oxidoreductase  demethylating (VNTDM), EC 1.14.13.82
   H+ + NADH + O2 + Vanillate → Formaldehyde + H2O + NAD+ + 3,4-Dihydroxybenzoate  (cytosol)
   Genes: WP_085884368.1 and WP_085885139.1

12. 3-oxoadipate enol-lactone hydrolase (OXOAEL), EC 3.1.1.24
   H2O + 5-Oxo-4,5-dihydrofuran-2-acetate → H+ + 3-Oxoadipate  (cytosol)
   Genes: WP_085885212.1

13. 3-oxoadipate CoA-transferase (3OADPCOAT), EC 2.8.3.6
   Succinyl-CoA + 3-Oxoadipate → 3-Oxoadipyl-CoA + Succinate  (cytosol)

Genes: WP_085884600.1, WP_085885222.1, WP_085885212.1, WP_085884368.1, WP_085885139.1